A KEGG organism pathway
Organism: Spiroplasma monobiae (Prokaryotes > Bacteria > Mycoplasmatota > Spiroplasma)
Genes are placed on KEGG's reference pathway by orthology. The organism may not use every step.
Only part of this genome's gene assignments is listed here.

[Reactions]
Adenylyl-[sulfur-carrier protein] => Thiocarboxy-[sulfur-carrier protein]. [Enzyme]-S-sulfanylcysteine + Adenylyl-[sulfur-carrier protein] + Reduced acceptor <=> AMP + Thiocarboxy-[sulfur-carrier protein] + [Enzyme]-cysteine + Acceptor (R07461, EC 2.8.1.4). Catalysed by tRNA uracil 4-sulfurtransferase: thiI (SMONO_v1c06840).
Thiamin monophosphate => Thiamine. Thiamin monophosphate + H2O <=> Thiamine + Orthophosphate (R02135, EC 3.1.3.100). Catalysed by ribosome biogenesis GTPase / thiamine phosphate phosphatase: engC (SMONO_v1c06590).
Thiamine => Thiamin diphosphate. ATP + Thiamine <=> AMP + Thiamin diphosphate (R00619, EC 2.7.6.2). Catalysed by thiamine pyrophosphokinase: thiN (SMONO_v1c06570).
Thiamin diphosphate => Thiamin monophosphate. Thiamin diphosphate + H2O <=> Thiamin monophosphate + Orthophosphate (R00615, EC 3.6.1.-). Catalysed by ribosome biogenesis GTPase / thiamine phosphate phosphatase: engC.
Thiamin diphosphate => Thiamin triphosphate. Thiamin diphosphate + ADP <=> Thiamin triphosphate + AMP (R11319, EC 2.7.4.3). Catalysed by adenylate kinase: adk (SMONO_v1c07290).
D-Glyceraldehyde 3-phosphate + Pyruvate => 1-Deoxy-D-xylulose 5-phosphate. Pyruvate + D-Glyceraldehyde 3-phosphate <=> 1-Deoxy-D-xylulose 5-phosphate + CO2 (R05636, EC 2.2.1.7). Catalysed by 1-deoxy-D-xylulose-5-phosphate synthase: dxs (SMONO_v1c04290).

Name of this pathway: Thiamine metabolism - Spiroplasma monobiae
KEGG pathway smoo00730
Class: Metabolism > Metabolism of cofactors and vitamins
